TRNA-queuosine biosynthesis in Solemya velum gill symbiont

Class: tRNA modification. Proteins placed by automatic annotation (unreviewed entries).

Member: preQ1 synthase (EC 1.7.1.13). Genes: queF (JV46_21230, A0A0B0HF40)
  7-aminomethyl-7-carbaguanine + 2 NADP(+) = 7-cyano-7-carbaguanine + 2 NADPH + 3 H(+) [RHEA:13409]
Member: tRNA-guanosine(34) preQ1 transglycosylase (EC 2.4.2.29). Genes: tgt (JV46_07520, A0A0B0H9U6)
  7-aminomethyl-7-carbaguanine + guanosine(34) in tRNA = 7-aminomethyl-7-carbaguanosine(34) in tRNA + guanine [RHEA:24104]
Member: S-adenosylmethionine:tRNA ribosyltransferase-isomerase (EC 2.4.99.17). Genes: queA (JV46_19930, A0A0B0H6T0)
  7-aminomethyl-7-carbaguanosine(34) in tRNA + S-adenosyl-L-methionine = epoxyqueuosine(34) in tRNA + adenine + L-methionine + 2 H(+) [RHEA:32155]
Member: epoxyqueuosine reductase (EC 1.17.99.6). Genes: queG (JV46_21480, A0A0B0HBX6)
  epoxyqueuosine(34) in tRNA + AH2 = queuosine(34) in tRNA + A + H2O [RHEA:32159]
